Organism: Ananas comosus
Source: MapMan bin assignment (PLAZA 5.0)

Genes assigned to this bin (2):
- LOC109717565 (kinesin-like protein KIN-7A)
- Aco006713

MapMan bin: Cell cycle organisation > cytokinesis > phragmoplast disassembly > NACK-PQR signalling pathway > microtubule-destabilizing kinesin (NACK)
Identifier: 13.4.4.1.1
Parent bin: Cell cycle organisation > cytokinesis > phragmoplast disassembly > NACK-PQR signalling pathway
